7-cyano-7-deazaguanine biosynthesis in Haloarcula quadrata

Class: Purine metabolism. Proteins placed by automatic annotation (unreviewed entries).

Member: 7-carboxy-7-deazaguanine synthase (EC 4.3.99.3). Genes: queE (BDK61_0956, A0A495R331)
  6-carboxy-5,6,7,8-tetrahydropterin + H(+) = 7-carboxy-7-carbaguanine + NH4(+) [RHEA:27974]
Member: 7-cyano-7-deazaguanine synthase (EC 6.3.4.20). Genes: queC (BDK61_0957, A0A495R2Z6)
  7-carboxy-7-carbaguanine + NH4(+) + 2 ATP = 7-cyano-7-carbaguanine + 2 AMP + 2 diphosphate + 2 H(+) [RHEA:27982]
